# External stimuli response > virus > tobamovirus multiplication > replication host factor (TOM2B)

Organism: Gossypium hirsutum
Source: MapMan bin assignment (PLAZA 5.0)

Genes assigned to this bin (2):
- Gohir.A09G198300
- Gohir.D09G192900

Identifier: 26.11.2.3
Parent bin: External stimuli response > virus > tobamovirus multiplication
